Organism: Rattus norvegicus (translated from human by orthology)

Regulation collected from pathway and interaction resources:
- A0A8I6AJ23 activates [this gene product] [SIGNOR; PMID 17606614]

Target: Arhgef25
Identifier: Q6P720
Protein name: Rho guanine nucleotide exchange factor 25